# Virion - Flavivirus and Alphavirus - Nestor notabilis (Kea)
KEGG pathway nnt03264
Organism: Nestor notabilis (Kea) (Eukaryotes > Animals > Birds > Psittaciformes)
The steps and any description are KEGG's general ones. This genome's genes are matched to them by orthology.
Class: Genetic Information Processing > Information processing in viruses

Genes
- TYRO3 (104402208): tyrosine-protein kinase receptor TYRO3 [K05116; EC 2.7.10.1]
- 104402868: hepatic lectin-like [K06563]
- 104400943: hepatitis A virus cellular receptor 1 homolog [K20413]
- MXRA8 (104400848): matrix-remodeling-associated protein 8 [K24402]
- PHB1 (104405697): prohibitin [K17080]
